D-ribose degradation in Actinocrispum wychmicini

Class: Carbohydrate metabolism. Proteins placed by automatic annotation (unreviewed entries).

Sub-pathway: D-ribose 5-phosphate from beta-D-ribopyranose
Step 2 of 2: ribokinase (EC 2.7.1.15). Genes: rbsK (EV192_104664, A0A4R2JIT9), rbsK (EV192_101476, A0A4R2JXT9)
  D-ribose + ATP = D-ribose 5-phosphate + ADP + H(+) [RHEA:13697]
